Organism: Brenneria rubrifaciens. Proteins placed by automatic annotation (unreviewed entries).

Member: molybdopterin synthase (EC 2.8.1.12). Genes: moaE (EH207_10780, A0A4P8QXM2)
  2 [molybdopterin-synthase sulfur-carrier protein]-C-terminal-Gly-aminoethanethioate + cyclic pyranopterin phosphate + H2O = molybdopterin + 2 [molybdopterin-synthase sulfur-carrier protein]-C-terminal Gly-Gly + 2 H(+) [RHEA:26333]
Member: molybdopterin adenylyltransferase (EC 2.7.7.75). Genes: EH207_14535 (A0A4P8QR81)
  molybdopterin + ATP + H(+) = adenylyl-molybdopterin + diphosphate [RHEA:31331]
Member: molybdopterin molybdotransferase (EC 2.10.1.1). Genes: EH207_10880 (A0A4P8QP89)
  adenylyl-molybdopterin + molybdate = Mo-molybdopterin + AMP + H(+) [RHEA:35047]
Member: GTP 3',8-cyclase (EC 4.1.99.22). Genes: moaA (EH207_10800, A0A4P8QSZ5)
  GTP + AH2 + S-adenosyl-L-methionine = (8S)-3',8-cyclo-7,8-dihydroguanosine 5'-triphosphate + 5'-deoxyadenosine + L-methionine + A + H(+) [RHEA:49576]
Member: cyclic pyranopterin monophosphate synthase (EC 4.6.1.17). Genes: moaC (EH207_10790, A0A4P8QPH5)
  (8S)-3',8-cyclo-7,8-dihydroguanosine 5'-triphosphate = cyclic pyranopterin phosphate + diphosphate [RHEA:49580]
Other members. Genes: moaB (EH207_10795, A0A4P8QPU3), EH207_10785 (A0A4P8QR04)

Pathway: molybdopterin biosynthesis (cofactor biosynthesis) in Brenneria rubrifaciens.
